EMBL GEMs Micromonospora sediminicola DSM 45794: Reactions with no subsystem
Organism: Micromonospora sediminicola DSM 45794
22 reactions and 13 genes.

1. 4 carboxymuconolactone decarboxylase (CMLDC), EC 4.1.1.44
   4-Carboxymuconolactone => CO2 + H+ + 5-Oxo-4,5-dihydrofuran-2-acetate  (cytosol)

2. 3 hydroxyacyl CoA dehydratase  3 hydroxydodecanoyl CoA (ECOAH5_2)
   (S)-3-Hydroxydodecanoyl-CoA <=> H2O + Trans Dodec 2 enoyl CoA  (cytosol)
   Genes: WP_091565682.1

3. 3 hydroxyacyl CoA dehydrogenase  acetoacetyl CoA (HACD1_2)
   Acetoacetyl-CoA + H+ + Nicotinamide adenine dinucleotide - reduced <=> Nicotinamide adenine dinucleotide + S 3 Hydroxybutyryl CoA  (cytosol)
   Genes: WP_091571292.1

4. 3 hydroxyacyl CoA dehydratase  3 hydroxybutanoyl CoA (ECOAH1_2)
   S 3 Hydroxybutyryl CoA <=> Crotonoyl-CoA + H2O  (cytosol)
   Genes: WP_091565682.1

5. Acetohydroxy acid isomeroreductase (KARA1i), EC 1.1.1.86
   (S)-2-Acetolactate + H+ + Nicotinamide adenine dinucleotide phosphate - reduced => (R)-2,3-Dihydroxy-3-methylbutanoate + Nicotinamide adenine dinucleotide phosphate  (cytosol)
   Genes: WP_091580573.1

6. 3-ketoacyl-CoA thiolase (KAT2), EC 2.3.1.9
   3-Oxohexanoyl-CoA + Coenzyme A => Acetyl-CoA + Butanoyl-CoA  (cytosol)
   Genes: WP_091565742.1 or WP_091568155.1 or WP_091581929.1

7. Hydroxymethylglutaryl CoA synthase (ir) (HMGCOASi), EC 2.3.3.10
   Acetoacetyl-CoA + Acetyl-CoA + H2O => Coenzyme A + H+ + Hydroxymethylglutaryl CoA  (cytosol)

8. 3-ketoacyl-CoA thiolase (KAT3), EC 2.3.1.9
   3-Oxooctanoyl-CoA + Coenzyme A => Acetyl-CoA + Hexanoyl-CoA (n-C6:0CoA)  (cytosol)
   Genes: WP_091565742.1 or WP_091568155.1 or WP_091581929.1

9. 3-ketoacyl-CoA thiolase (KAT4), EC 2.3.1.9
   3-Oxodecanoyl-CoA + Coenzyme A => Acetyl-CoA + Octanoyl-CoA (n-C8:0CoA)  (cytosol)
   Genes: WP_091565742.1 or WP_091568155.1 or WP_091581929.1

10. 3-ketoacyl-CoA thiolase (KAT5), EC 2.3.1.9
   3-Oxododecanoyl-CoA + Coenzyme A => Acetyl-CoA + Decanoyl-CoA (n-C10:0CoA)  (cytosol)
   Genes: WP_091565742.1 or WP_091568155.1 or WP_091581929.1

11. 3-ketoacyl-CoA thiolase (KAT6), EC 2.3.1.9
   3-Oxotetradecanoyl-CoA + Coenzyme A => Acetyl-CoA + Dodecanoyl-CoA (n-C12:0CoA)  (cytosol)
   Genes: WP_091565742.1 or WP_091568155.1 or WP_091581929.1

12. 3-ketoacyl-CoA thiolase (KAT7), EC 2.3.1.9
   3-Oxohexadecanoyl-CoA + Coenzyme A => Acetyl-CoA + Tetradecanoyl-CoA (n-C14:0CoA)  (cytosol)
   Genes: WP_091565742.1 or WP_091568155.1 or WP_091581929.1

13. Nicotinate phosphoribosyltransferase (NCTPPRT)
   Nicotinate D-ribonucleotide + Diphosphate <=> H+ + Nicotinate + 5-Phospho-alpha-D-ribose 1-diphosphate  (cytosol)

14. OP4ENH3, EC 4.2.1.80
   H2O + 2-Oxopent-4-enoate => 4-Hydroxy-2-oxopentanoate  (cytosol)
   Genes: WP_091571737.1

15. HOPNTAL3, EC 4.1.3.39
   4-Hydroxy-2-oxopentanoate => Acetaldehyde + Pyruvate  (cytosol)
   Genes: WP_091571733.1

16. Phosphoglycerate mutase (PGM_1), EC 5.4.2.12
   3-Phospho-D-glycerate <=> D-Glycerate 2-phosphate  (cytosol)
   Genes: WP_091571963.1 or WP_091574168.1

17. PPGKr, EC 3.1.3.9
   D-Glucose 6-phosphate + H2O => D-Glucose + Phosphate  (cytosol)
   Genes: WP_091569493.1

18. Cysteine lyase (nadph) (CYSLY3)
   L-Cysteine + H+ + Nicotinamide adenine dinucleotide phosphate - reduced => L-Alanine + Hydrogen sulfide + Nicotinamide adenine dinucleotide phosphate  (cytosol)
   Genes: WP_091580249.1

19. Biomass reaction (Growth)
   0.000215957 10-Formyltetrahydrofolate + 0.497466 L-Alanine + 0.000215957 S-Adenosyl-L-methionine + 0.286451 L-Arginine + 0.233442 L-Asparagine + 0.233442 L-Aspartate + 52.4155 ATP + 0.00504062 Calcium + 0.00504062 Chloride + 0.000557809 Coenzyme A + 9.68419e-05 Co2+ + 0.129292 CTP + 0.000686609 Cu2+ + 0.0886878 L-Cysteine + 0.0253397 DATP + 0.0261638 DCTP + 0.0261638 DGTP + 0.0253397 DTTP + 0.000215957 Flavin adenine dinucleotide oxidized + 0.00650293 Fe2+ + 0.00756142 Fe3+ + 0.254849 L-Glutamine + 0.254849 L-Glutamate + 0.59329 Glycine + 0.208303 GTP + 47.0666 H2O + 0.0917461 L-Histidine + 0.281354 L-Isoleucine + 0.189029 Potassium + 0.436303 L-Leucine + 0.332324 L-Lysine + 0.148832 L-Methionine + 0.00840103 Magnesium + 0.000215957 5,10-Methylenetetrahydrofolate + 0.000669178 Mn2+ + 9.68419e-05 Menaquinol 8 + 0.00177318 Nicotinamide adenine dinucleotide + 0.000432883 Nicotinamide adenine dinucleotide phosphate + 0.179414 L-Phenylalanine + 0.214074 L-Proline + 0.000215957 Pyridoxal 5'-phosphate + 0.000215957 Riboflavin + 0.208977 L-Serine + 0.004201 Sulfate + 0.000215957 5,6,7,8-Tetrahydrofolate + 0.000215957 Thiamine diphosphate + 0.245675 L-Threonine + 0.0550478 L-Tryptophan + 0.133541 L-Tyrosine + 0.0968419 Undecaprenyl-diphospho-N-acetylmuramoyl-(N-acetylglucosamine)-L-ala-D-glu-meso-2,6-diaminopimeloyl-D-ala-D-ala + 0.139553 UTP + 0.409798 L-Valine + 0.000330231 Zinc => 52.2462 ADP + 52.2462 H+ + 52.242 Phosphate + 0.749462 Diphosphate  (cytosol)

20. Cystathionine g lyase (CYSTGL_1)
   H2O + L Cystathionine => 2-Oxobutanoate + L-Cysteine + Ammonium  (cytosol)
   Genes: WP_091578794.1

21. Cystathionine b lyase (CYSTL_1)
   H2O + L Cystathionine => L-Homocysteine + Ammonium + Pyruvate  (cytosol)
   Genes: WP_091578794.1

22. Cystathionine b synthase (CYSTS_2)
   L-Homocysteine + L-Serine => H2O + L Cystathionine  (cytosol)

Genes: WP_091580249.1, WP_091578794.1, WP_091565682.1, WP_091571292.1, WP_091571733.1, WP_091580573.1, WP_091565742.1, WP_091568155.1, WP_091581929.1, WP_091571737.1, WP_091571963.1, WP_091574168.1, WP_091569493.1